TRNA-queuosine biosynthesis in Corynebacterium pseudogenitalium ATCC 33035

Class: tRNA modification. Proteins placed by automatic annotation (unreviewed entries).

Member: tRNA-guanosine(34) preQ1 transglycosylase (EC 2.4.2.29). Genes: tgt (HMPREF0305_11862, E2S5X1)
  7-aminomethyl-7-carbaguanine + guanosine(34) in tRNA = 7-aminomethyl-7-carbaguanosine(34) in tRNA + guanine [RHEA:24104]
